Gluconeogenesis in Eubacterium ruminantium

Class: Carbohydrate biosynthesis. Proteins placed by automatic annotation (unreviewed entries).

Member: fructose-bisphosphatase (EC 3.1.3.11). Genes: fbp (SAMN02745110_01298, A0A1T4MNN0)
  beta-D-fructose 1,6-bisphosphate + H2O = beta-D-fructose 6-phosphate + phosphate [RHEA:11064]
Member: glucose-6-phosphate isomerase (EC 5.3.1.9). Genes: pgi (SAMN02745110_00470, A0A1T4KM91)
  alpha-D-glucose 6-phosphate = beta-D-fructose 6-phosphate [RHEA:11816]
Member: triose-phosphate isomerase (EC 5.3.1.1). Genes: tpiA (SAMN02745110_01163, A0A1T4MCY4)
  D-glyceraldehyde 3-phosphate = dihydroxyacetone phosphate [RHEA:18585]
Member: phosphoenolpyruvate carboxykinase (ATP) (EC 4.1.1.49). Genes: pckA (SAMN02745110_02081, A0A1T4PPS8)
  oxaloacetate + ATP = phosphoenolpyruvate + ADP + CO2 [RHEA:18617]
